A KEGG organism pathway
Organism: Myotis lucifugus (little brown bat) (Eukaryotes > Animals > Mammals > Chiroptera)
Genes are placed on KEGG's reference pathway by orthology. The organism may not use every step.

Reaction sequence 1:
1. Lactosylceramide => GM3. CMP-N-acetylneuraminate + Lactosylceramide <=> CMP + GM3 (R05937, EC 2.4.3.9). Catalysed by lactosylceramide alpha-2,3-sialyltransferase (sialyltransferase 9): ST3GAL5 (102442422).
2. GM3 => GD3. CMP-N-acetylneuraminate + GM3 <=> CMP + GD3 (R05940, EC 2.4.3.8). Catalysed by alpha-N-acetylneuraminate alpha-2,8-sialyltransferase (sialyltransferase 8A): ST8SIA1 (102436879).
3. GD3 => GT3. CMP-N-acetylneuraminate + GD3 <=> CMP + GT3 (R05947, EC 2.4.3.8). Catalysed by alpha-N-acetyl-neuraminate alpha-2,8-sialyltransferase (sialyltransferase 8E): ST8SIA5 (102433014); alpha-N-acetylneuraminate alpha-2,8-sialyltransferase (sialyltransferase 8A): ST8SIA1.

Further reactions:
- Lactosylceramide => GA2. UDP-N-acetyl-D-galactosamine + Lactosylceramide <=> UDP + GA2 (R05938, EC 2.4.1.92). Catalysed by (N-Acetylneuraminyl)-galactosylglucosylceramide N-acetylgalactosaminyltransferase: B4GALNT1 (102434516).
- GA2 => Asialo-GM1. UDP-D-galactose + GA2 <=> UDP + Asialo-GM1 (R05956, EC 2.4.1.62). Catalysed by ganglioside galactosyltransferase: B3GALT4 (102437857).
- Asialo-GM1 => GM1b. CMP-N-acetylneuraminate + Asialo-GM1 <=> CMP + GM1b (R05957, EC 2.4.3.2). Catalysed by beta-galactoside alpha-2,3-sialyltransferase (sialyltransferase 4A): ST3GAL1 (102420218); beta-galactoside alpha-2,3-sialyltransferase (sialyltransferase 4B): ST3GAL2 (102422789).
- GM1b => GD1c. CMP-N-acetylneuraminate + GM1b <=> CMP + GD1c (R05958). Catalysed by alpha-N-acetyl-neuraminate alpha-2,8-sialyltransferase (sialyltransferase 8E): ST8SIA5.
- GM1b => GD1a. CMP-N-acetylneuraminate + GM1b <=> CMP + GD1a (R05959, EC 2.4.3.7). Catalysed by N-acetylgalactosaminide alpha-2,6-sialyltransferase (sialyltransferase 7C): ST6GALNAC3 (102428142); N-acetylgalactosaminide alpha-2,6-sialyltransferase (sialyltransferase 7D): ST6GALNAC4 (102416817); N-acetylgalactosaminide alpha-2,6-sialyltransferase (sialyltransferase 7E): ST6GALNAC5 (102428449); N-acetylgalactosaminide alpha-2,6-sialyltransferase (sialyltransferase 7F): ST6GALNAC6 (102417137), 102427023.
- GM3 => GM2. UDP-N-acetyl-D-galactosamine + GM3 <=> UDP + GM2 (R05939, EC 2.4.1.92). Catalysed by (N-Acetylneuraminyl)-galactosylglucosylceramide N-acetylgalactosaminyltransferase: B4GALNT1.
- GM2 => GM1. UDP-D-galactose + GM2 <=> UDP + GM1 (R05941, EC 2.4.1.62). Catalysed by ganglioside galactosyltransferase: B3GALT4.
- GM1 => GD1a. CMP-N-acetylneuraminate + GM1 <=> CMP + GD1a (R05942, EC 2.4.3.2). Catalysed by beta-galactoside alpha-2,3-sialyltransferase (sialyltransferase 4A): ST3GAL1; beta-galactoside alpha-2,3-sialyltransferase (sialyltransferase 4B): ST3GAL2.
- GD1a => GT1a. CMP-N-acetylneuraminate + GD1a <=> CMP + GT1a (R05943, EC 2.4.3.-). Catalysed by alpha-N-acetyl-neuraminate alpha-2,8-sialyltransferase (sialyltransferase 8E): ST8SIA5.
- GD1a => GT1aalpha. CMP-N-acetylneuraminate + GD1a <=> CMP + GT1aalpha (R05945). Catalysed by N-acetylgalactosaminide alpha-2,6-sialyltransferase (sialyltransferase 7F): ST6GALNAC6, 102427023.
- GM1 => GM2. GM1 + H2O <=> GM2 + D-Galactose (R06010, EC 3.2.1.23). Catalysed by beta-galactosidase: GLB1 (102440059).
- GM2 => GM3. GM2 + H2O <=> GM3 + N-Acetyl-D-galactosamine (R06004, EC 3.2.1.52). Catalysed by hexosaminidase: HEXB (102422819), HEXA (102425012).
- GD3 => GD2. UDP-N-acetyl-D-galactosamine + GD3 <=> UDP + GD2 (R05946, EC 2.4.1.92). Catalysed by (N-Acetylneuraminyl)-galactosylglucosylceramide N-acetylgalactosaminyltransferase: B4GALNT1.
- GD2 => GD1b. UDP-D-galactose + GD2 <=> UDP + GD1b (R05948, EC 2.4.1.62). Catalysed by ganglioside galactosyltransferase: B3GALT4.
- GD1b => GT1b. CMP-N-acetylneuraminate + GD1b <=> CMP + GT1b (R05949, EC 2.4.3.2). Catalysed by beta-galactoside alpha-2,3-sialyltransferase (sialyltransferase 4A): ST3GAL1; beta-galactoside alpha-2,3-sialyltransferase (sialyltransferase 4B): ST3GAL2.
- GT1b => GQ1b. CMP-N-acetylneuraminate + GT1b <=> CMP + GQ1b (R05950, EC 2.4.99.-). Catalysed by alpha-N-acetyl-neuraminate alpha-2,8-sialyltransferase (sialyltransferase 8E): ST8SIA5.
- GT1b => GQ1balpha. CMP-N-acetylneuraminate + GT1b <=> CMP + GQ1balpha (R05951). Catalysed by N-acetylgalactosaminide alpha-2,6-sialyltransferase (sialyltransferase 7F): ST6GALNAC6, 102427023.
- GT3 => GT2. UDP-N-acetyl-D-galactosamine + GT3 <=> UDP + GT2 (R05952, EC 2.4.1.92). Catalysed by (N-Acetylneuraminyl)-galactosylglucosylceramide N-acetylgalactosaminyltransferase: B4GALNT1.
- GT2 => GT1c. UDP-D-galactose + GT2 <=> UDP + GT1c (R05953, EC 2.4.1.62). Catalysed by ganglioside galactosyltransferase: B3GALT4.

Other genes on the map:
- SLC33A1 (102439116): MFS transporter, PAT family, solute carrier family 33 (acetyl-CoA transportor), member 1 [K03372; EC 2.3.1.-]

The pathway described above: Glycosphingolipid biosynthesis - ganglio series - Myotis lucifugus (little brown bat)
KEGG pathway mlf00604
Class: Metabolism > Glycan biosynthesis and metabolism

Modules complete in this genome:
- Glycosphingolipid biosynthesis, ganglio series, LacCer => GT3 (M00069)
